# Benzoate degradation - Myroides sp. A21
KEGG pathway myr00362
Organism: Myroides sp. A21 (Prokaryotes > Bacteria > Bacteroidota > Myroides)
Genes are placed on KEGG's reference pathway by orthology. The organism may not use every step.
Class: Metabolism > Xenobiotics biodegradation and metabolism

## Reactions
  Cyclohexane-1-carboxylate => trans-4-Hydroxycyclohexanecarboxylate. Cyclohexane-1-carboxylate + 2 Reduced ferredoxin + Oxygen + 2 H+ <=> trans-4-Hydroxycyclohexanecarboxylate + 2 Oxidized ferredoxin + H2O (R13327, EC 1.14.15.40). Catalysed by ferredoxin, 2Fe-2S: MYRA21_0897.
  3-Oxoadipyl-CoA => Succinyl-CoA + Acetyl-CoA. Succinyl-CoA + Acetyl-CoA <=> CoA + 3-Oxoadipyl-CoA (R00829, EC 2.3.1.16). Catalysed by acetyl-CoA acyltransferase: fadA (MYRA21_2624).
  3-Hydroxypimeloyl-CoA => 3-Oxopimeloyl-CoA. 3-Hydroxypimeloyl-CoA + NAD+ <=> 3-Oxopimeloyl-CoA + NADH + H+ (R05305, EC 1.1.1.35). Catalysed by 3-hydroxyacyl-CoA dehydrogenase: fadN (MYRA21_2625).
  3-Oxopimeloyl-CoA => Glutaryl-CoA. 3-Oxopimeloyl-CoA + CoA <=> Glutaryl-CoA + Acetyl-CoA (R05586, EC 2.3.1.16). Catalysed by acetyl-CoA acyltransferase: fadA.
  Glutaryl-CoA => Crotonoyl-CoA. Glutaryl-CoA + Electron-transferring flavoprotein <=> Crotonoyl-CoA + Reduced electron-transferring flavoprotein + CO2 (R02488, EC 1.3.8.6). Catalysed by glutaryl-CoA dehydrogenase: mmgC (MYRA21_1466).
  (S)-3-Hydroxybutanoyl-CoA => Acetoacetyl-CoA. (S)-3-Hydroxybutanoyl-CoA + NADP+ <=> Acetoacetyl-CoA + NADPH + H+ (R01976, EC 1.1.1.157). Catalysed by 3-hydroxybutyryl-CoA dehydrogenase: MYRA21_3217.
  Acetoacetyl-CoA => Acetyl-CoA. 2 Acetyl-CoA <=> CoA + Acetoacetyl-CoA (R00238, EC 2.3.1.16, 2.3.1.9). Catalysed by acetyl-CoA C-acetyltransferase: MYRA21_0277; acetyl-CoA acyltransferase: fadA.
